Isopentenyl diphosphate biosynthesis via DXP pathway in Alkalidesulfovibrio alkalitolerans DSM 16529

Class: Isoprenoid biosynthesis. Proteins placed by automatic annotation (unreviewed entries).

Sub-pathway: isopentenyl diphosphate from 1-deoxy-D-xylulose 5-phosphate
Step 1 of 6: 1-deoxy-D-xylulose-5-phosphate reductoisomerase (EC 1.1.1.267). Genes: dxr (dsat_2721, S7UKZ3)
  2-C-methyl-D-erythritol 4-phosphate + NADP(+) = 1-deoxy-D-xylulose 5-phosphate + NADPH + H(+) [RHEA:13717]
Step 3 of 6: 4-(cytidine 5'-diphospho)-2-C-methyl-D-erythritol kinase (EC 2.7.1.148). Genes: ispE (dsat_0824, S7T4T0)
  4-CDP-2-C-methyl-D-erythritol + ATP = 4-CDP-2-C-methyl-D-erythritol 2-phosphate + ADP + H(+) [RHEA:18437]
Step 4 of 6: 2-C-methyl-D-erythritol 2,4-cyclodiphosphate synthase (EC 4.6.1.12); 2-C-methyl-D-erythritol 4-phosphate cytidylyltransferase (EC 2.7.7.60). Genes: ispDF (dsat_2262, S7ULW5)
  4-CDP-2-C-methyl-D-erythritol 2-phosphate = 2-C-methyl-D-erythritol 2,4-cyclic diphosphate + CMP [RHEA:23864]
  2-C-methyl-D-erythritol 4-phosphate + CTP + H(+) = 4-CDP-2-C-methyl-D-erythritol + diphosphate [RHEA:13429]
Step 5 of 6: (E)-4-hydroxy-3-methylbut-2-enyl-diphosphate synthase (flavodoxin) (EC 1.17.7.3). Genes: ispG (dsat_2878, S7UKA5)
  (2E)-4-hydroxy-3-methylbut-2-enyl diphosphate + oxidized [flavodoxin] + H2O + 2 H(+) = 2-C-methyl-D-erythritol 2,4-cyclic diphosphate + reduced [flavodoxin] [RHEA:43604]
Step 6 of 6: 4-hydroxy-3-methylbut-2-enyl diphosphate reductase (EC 1.17.7.4). Genes: ispH (dsat_2676, S7UL96)
  isopentenyl diphosphate + 2 oxidized [2Fe-2S]-[ferredoxin] + H2O = (2E)-4-hydroxy-3-methylbut-2-enyl diphosphate + 2 reduced [2Fe-2S]-[ferredoxin] + 2 H(+) [RHEA:24488]
  dimethylallyl diphosphate + 2 oxidized [2Fe-2S]-[ferredoxin] + H2O = (2E)-4-hydroxy-3-methylbut-2-enyl diphosphate + 2 reduced [2Fe-2S]-[ferredoxin] + 2 H(+) [RHEA:24825]
